MapMan bin: DNA damage response > homologous recombination repair (HR) > Smc5-Smc6 complex > NSE1-NSE3-NSE4 subcomplex
Species: Gossypium hirsutum
Database: MapMan bin assignment (PLAZA 5.0)
Identifier: 14.3.6.2
Parent bin: DNA damage response > homologous recombination repair (HR) > Smc5-Smc6 complex
Child terms with annotated genes: DNA damage response > homologous recombination repair (HR) > Smc5-Smc6 complex > NSE1-NSE3-NSE4 subcomplex > Kleisin-like bridging component NSE4 (7); DNA damage response > homologous recombination repair (HR) > Smc5-Smc6 complex > NSE1-NSE3-NSE4 subcomplex > ubiquitin ligase component NSE1 (2); DNA damage response > homologous recombination repair (HR) > Smc5-Smc6 complex > NSE1-NSE3-NSE4 subcomplex > component NSE3 (2)

DNA damage response > homologous recombination repair (HR) > Smc5-Smc6 complex > NSE1-NSE3-NSE4 subcomplex > Kleisin-like bridging component NSE4 (7):
- Gohir.A01G016600
- Gohir.A05G066732
- Gohir.D01G016700
- Gohir.D03G090201
- Gohir.D05G069400
- Gohir.D07G156701
- Gohir.D11G219801

DNA damage response > homologous recombination repair (HR) > Smc5-Smc6 complex > NSE1-NSE3-NSE4 subcomplex > ubiquitin ligase component NSE1 (2):
- Gohir.A03G035066
- Gohir.D03G133200

DNA damage response > homologous recombination repair (HR) > Smc5-Smc6 complex > NSE1-NSE3-NSE4 subcomplex > component NSE3 (2):
Gohir.A01G127200, Gohir.D01G114900
